matairesinol biosynthesis

Organism: Arabidopsis lyrata
Source: AlyrataCyc enzyme list, placed on PMN pathways by enzyme name (computationally predicted pathway/genome database)

Reaction steps:
1. 2 coniferyl alcohol + hydrogen peroxide => 2 coniferyl alcohol radical + 2 H2O (EC 1.11.1.7; RXN-17352)
   no enzyme is linked to this step in the database
2. 4 coniferyl alcohol + dioxygen => 4 coniferyl alcohol radical + 2 H2O (EC 1.10.3.2; RXN-17351)
   no enzyme is linked to this step in the database
3. 2 coniferyl alcohol radical => (+)-pinoresinol (EC 1.10.3.-; RXN-8677)
   no enzyme is linked to this step in the database
   follows step 1
4. H+ + (+)-pinoresinol + NADPH => (+)-lariciresinol + NADP+ (EC 1.23.1.1; RXN-8678)
   enzyme: (+)-pinoresinol reductase, encoded by AL1G46170
   enzyme: (-)-pinoresinol reductase, encoded by AL7G42870
5. (+)-lariciresinol + NADPH + H+ => (-)-secoisolariciresinol + NADP+ (EC 1.23.1.2; RXN-8679)
   no enzyme is linked to this step in the database
6. (-)-secoisolariciresinol + NAD+ => H+ + (3R,4R)-3,4-bis(4-hydroxy-3-methoxybenzyl)tetrahydro-2-furanol + NADH (EC 1.1.1; RXN-8680)
   enzyme: (-)-secoisolariciresinol dehydrogenase, encoded by AL5G15630
7. (3R,4R)-3,4-bis(4-hydroxy-3-methoxybenzyl)tetrahydro-2-furanol + NAD+ => H+ + (-)-matairesinol + NADH (EC 1.1.1.-; RXN-8681)
   enzyme: (-)-lactol dehydrogenase, encoded by AL5G15630
8. 2 coniferyl alcohol radical => (-)-pinoresinol (RXN-17353)
   no enzyme is linked to this step in the database
   follows step 2, 1
9. (-)-pinoresinol + NADPH + H+ => (-)-lariciresinol + NADP+ (EC 1.23.1.3; RXN-8683)
   enzyme: (+)-pinoresinol reductase, encoded by AL1G46170
   enzyme: (-)-pinoresinol reductase, encoded by AL7G42870
10. (-)-lariciresinol + NADPH + H+ => (+)-secoisolariciresinol + NADP+ (EC 1.23.1.4; RXN-8684)
   no enzyme is linked to this step in the database

Genes (3): AL1G46170, AL7G42870, AL5G15630

Identifier: PWY-5466
Pathway class: Lignan Biosynthesis
Linked pathways: (+)-pinoresinol -> sesamin biosynthesis; coniferyl alcohol -> phenylpropanoid biosynthesis
Evidence in the reference record: computational

Summary (from the reference record of this pathway):
General background: Lignans are a group of dimeric and/or oligomeric plant natural compounds of phenylpropanoid origin. They represent a structurally highly diverse compound class that is characterized by a 8,8'-linkage found in the C6-C3 dimers of coniferyl alcohol or other cinnamoyl alcohols although other interunit linkages (e.g. 8-5', 8-O-4) may also occur. Lignans and lignins are biosynthesized in two major branches which descend from the phenylpropanoid pathway. During the conquest of land this pathway has been substantially advanced with consequences for derivative biosyntheses such as for lignins/lignans, hydrolyzable and condensed tannins and flavonoids. Lignans are widespread among the plant kingdom but have not been found in aquatic plants such as algae indicating their crucial contribution to adaptation and fitness of terrestrial plants [PMID 11423139]. The structural biopolymers lignins and lignans accomplish different tasks in plants, lignins are involved in structural support and lignans have been attributed to protection and defense as their primary physiological functions. Taken together lignins and lignans count for about 30% of carbon in vascular plants. Beside their recognized functions as defense compounds in plants some lignans have attracted the attention of scientists because of their application in medicine and human health. Lignans possess most effective health protective and curative properties and have been employed as antioxidants [PMID 14995053], anti-carcinogenic agents [PMID 10800470] [PMID 16311631] and phytoestrogens [PMID 15377220]. Lignans can be subdivided into several structural subfamilies. The matairesinol pathway is an excellent example for a pathway that not only contains several types of lignans but also gives rise to other lignan subfamilies. (+)-pinoresinol (a furofuran) is sequentially converted to (+)-lariciresinol (a benzylaryltetrahydrofuran), (-)-secoisolariciresinol (a dibenzylbutane) and (-)-matairesinol (a dibenzylbutyrolactone) which is an intermediate in the biosynthetic route towards podophyllotoxin (an aryltetrahydronaphthalene) (compare 6-methoxypodophyllotoxin biosynthesis). About the pathway: Most lignans are optically active which results from the stereo-specific linkage that builds the various dimers. The unique protein that mediates the regio- and stereospecificity of bimolecular phenoxy radical coupling to generate oligomeric lignans and polymeric lignins has been identified and characterized [PMID 8994027]. It could be demonstrated that this protein forms a multigene family in plants [PMID 12359517] which are not limited to the formation of lignans but has been found to be involved in other biosyntheses of various phenolics employing corresponding radicals. The protein named 'dirigent protein' (DP) does not express any catalytic activity and serves only to bind and orientate the coniferyl alcohol-derived free radicals [PMID 10859176] [PMID 16023845]. The first step of the biosynthesis therefore includes two proteins, one enzyme which may be a unspecific oxidase and/or laccase and the dirigent protein mediating the radical-radical coupling with two coniferyl alcohol radical substrates [PMID 12135368] [PMID 14992596]. Two distinct enzyme classes of (+)-pinoresinol/(+)-lariciresinol reductase (PLR) have been identified that catalyze the second step in the matairesinol biosynthesis. Those enzymes are bifunctional and catalyze the enantioselective reduction of (+)-pinoresinol and (+)-lariciresinol towards (-)-secoisolaricinol as discovered in Forsythia [PMID 8910615] - left branch of the pathway- or engenders the formation of the opposite enantiomer (+)-secoisolariciresinol from (-)-pinoresinol and (-)-lariciresinol intermediates as demonstrated in western red cedar [PMID 9872995] - right branch of the pathway. Those enantiospecific enzymes have also been found in different species of the same genus [PMID 15949826]. Another bifunctional enzyme, i.e. (-)-secoisolariciresinol dehydrogenase (SDH) affords the formation of (-)-matairesinol [PMID 2037574] via the stable intermediate (-)-lactol [PMID 11278426]. The reaction mechanism was investigated in detail by means of the crystallized protein and it was shown that a catalytic triad with a strictly conserved tyrosine residue [PMID 15653677] was essential for catalytic activity [PMID 16493463].
